Entner-Doudoroff pathway in Lysobacter antibioticus

Class: Carbohydrate metabolism. Proteins placed by automatic annotation (unreviewed entries).

Member: phosphogluconate dehydratase (EC 4.2.1.12). Genes: edd (LA76x_4867, A0A0S2DS13)
  6-phospho-D-gluconate = 2-dehydro-3-deoxy-6-phospho-D-gluconate + H2O [RHEA:17277]
